Nucleotide metabolism > pyrimidines > catabolism > pseudouridine catabolic pathway > pseudouridine kinase (PUKI)
Aegilops tauschii, MapMan bin assignment (PLAZA 5.0)

Identifier: 6.2.4.7.1
Parent bin: Nucleotide metabolism > pyrimidines > catabolism > pseudouridine catabolic pathway

Genes assigned to this bin (1):
- AET1Gv20417600
